Organism: Pseudogracilibacillus auburnensis. Proteins placed by automatic annotation (unreviewed entries).

Sub-pathway: FAD from FMN
Step 1 of 1: FAD synthase (EC 2.7.7.2). Genes: DFR56_116107 (A0A2V3VRU2), DFR56_105214 (A0A2V3VZS7), DFR56_106188 (A0A2V3W1Y7)
  FMN + ATP + H(+) = FAD + diphosphate [RHEA:17237]
Step 1 of 1: FAD synthase (EC 2.7.7.2); riboflavin kinase (EC 2.7.1.26). Genes: DFR56_103157 (A0A2V3W3I4), DFR56_11433 (A0A2V3W4R6)
  FMN + ATP + H(+) = FAD + diphosphate [RHEA:17237]
  riboflavin + ATP = FMN + ADP + H(+) [RHEA:14357]

Pathway: FAD biosynthesis (cofactor biosynthesis) in Pseudogracilibacillus auburnensis.
